Polymerase switching on the C-strand of the telomere

Organism: Bos taurus
Source: Reactome R-BTA-174411; GO: telomere maintenance via semi-conservative replication (GO:0032201)

Inferred computationally, by protein orthology, from the curated human pathway; names of forms and residue numbers follow that pathway's proteins.

References, PMID: 1967833, 1670772, 1671046

Parent pathway: Telomere C-strand (Lagging Strand) Synthesis

Steps in order:

Step 1: Formation of the CTF18 complex
DSCC1 + CHTF8 + CHTF18 → CTF18 complex
Compartment: nucleoplasm
Where:
  CTF18 complex = complex of DSCC1, CHTF8, CHTF18
References, PMID: 12766176, 12930902
Followed by: step 2

Step 2: Formation of the CTF18-RFC(7s) complex
RFC5 + RFC3 + RFC2 + RFC4 + CTF18 complex → CTF18-RFC(7s) complex
Compartment: nucleoplasm
Where:
  CTF18-RFC(7s) complex = complex of RFC5, RFC3, RFC2, RFC4, CTF18 complex
References, PMID: 12766176, 12930902, 15066120
Followed by: step 3

Step 3: RFC binding displaces Pol Alpha on the C-strand of the telomere
RFC,(CFT18-RFC) + RNA primer:DNA primer:G-strand extended telomere:POLA:primase → CST complex + DNA polymerase alpha:primase + RFC Heteropentamer:RNA primer-DNA primer:G-strand extended telomere end
Compartment: nucleoplasm
Where:
  RFC,(CFT18-RFC) = any of RFC Heteropentamer, CTF18-RFC(7s) complex
  RFC Heteropentamer = complex of RFC5, RFC3, RFC2, RFC4, RFC1
  RNA primer:DNA primer:G-strand extended telomere:POLA:primase = complex of DNA primer, RNA primer:G-strand extended telomere end:POLA:primase
  RNA primer:G-strand extended telomere end:POLA:primase = complex of Shelterin complex, CST complex, DNA polymerase alpha:primase, polynucleotide, RNA primer
  Shelterin complex = complex of 2 TERF2IP, TERF1 homodimer, ACD, POT1, TINF2, TERF2 homodimer
  TERF1 homodimer = complex of 2 TERF1
  TERF2 homodimer = complex of 2 TERF2
  CST complex = complex of STN1, TEN1, CTC1
  DNA polymerase alpha:primase = complex of POLA1, PRIM1:PRIM2, POLA2
  PRIM1:PRIM2 = complex of PRIM1, PRIM2
  RFC Heteropentamer:RNA primer-DNA primer:G-strand extended telomere end = complex of RFC,(CFT18-RFC), Shelterin complex, DNA primer, polynucleotide, RNA primer
References, PMID: 10329413, 12930902, 10656791, 8954124, 10656792, 24533124, 1671046, 23133398, 20505337, 16525505
Follows, from another pathway: The polymerase component of DNA polymerase alpha:primase synthesizes a 20-nucleotide primer on the G strand of the telomere (in Telomere C-strand synthesis initiation)
Followed by: step 4

Step 4: Loading of PCNA - Sliding Clamp Formation on the C-strand of the telomere
ATP + H2O + PCNA homotrimer + RFC Heteropentamer:RNA primer-DNA primer:G-strand extended telomere end → RFC Heteropentamer:RNA primer-DNA primer:G-strand extended telomere end duplex:PCNA homotrimer + Pi + ADP
Compartment: nucleoplasm
Catalysed by: RFC Heteropentamer:RNA primer-DNA primer:G-strand extended telomere end, DNA clamp loader activity (active unit: RFC Heteropentamer)
Where:
  PCNA homotrimer = complex of 3 PCNA
  RFC Heteropentamer:RNA primer-DNA primer:G-strand extended telomere end duplex:PCNA homotrimer = complex of PCNA homotrimer, RFC Heteropentamer:RNA primer-DNA primer:G-strand extended telomere end
References, PMID: 24115439, 24038470, 2165567, 9660172
Followed by: step 5

Step 5: RFC dissociates after sliding clamp formation on the C-strand of the telomere
RFC Heteropentamer:RNA primer-DNA primer:G-strand extended telomere end duplex:PCNA homotrimer → RFC,(CFT18-RFC) + RNA primer-DNA primer:G-strand extended telomere:PCNA
Compartment: nucleoplasm
Where:
  RNA primer-DNA primer:G-strand extended telomere:PCNA = complex of Shelterin complex, DNA primer, PCNA homotrimer, polynucleotide, RNA primer
References, PMID: 9822671
Followed by: step 6

Step 6: Formation of Processive Complex on the C-strand of the telomere
RNA primer-DNA primer:G-strand extended telomere:PCNA + DNA Polymerase delta tetramer → Processive complex loaded on telomere
Compartment: nucleoplasm
Where:
  DNA Polymerase delta tetramer = complex of POLD3, POLD4, POLD2, POLD1
  Processive complex loaded on telomere = complex of RNA primer-DNA primer:G-strand extended telomere:PCNA, DNA Polymerase delta tetramer
References, PMID: 24038470, 1974050, 9822671
Leads on, in another pathway, to: Formation of C-strand Okazaki fragments (in Processive synthesis on the C-strand of the telomere)

Participating genes (26): ACD, CHTF18, CHTF8, CTC1, DSCC1, PCNA, POLA1, POLA2, POLD1, POLD2, POLD3, POLD4, POT1, PRIM1, PRIM2, RFC1, RFC2, RFC3, RFC4, RFC5, STN1, TEN1, TERF1, TERF2, TERF2IP, TINF2